# Chlorocyclohexane and chlorobenzene degradation - Ochrobactrum sp. MT180101
KEGG pathway ocr00361
Organism: Ochrobactrum sp. MT180101 (Prokaryotes > Bacteria > Alphaproteobacteria > Ochrobactrum)
Derived from the reference map by orthology, which does not show that the pathway is active here.
Class: Metabolism > Xenobiotics biodegradation and metabolism

Reactions
  Chloroacetic acid => Glycolate. Chloroacetic acid + H2O <=> Glycolate + Hydrochloric acid (R05287, EC 3.8.1.2, 3.8.1.3). Catalysed by 2-haloacid dehalogenase: HGK82_02600; haloacetate dehalogenase: HGK82_20455.
  4-Chlorocatechol => 5-Chloro-2-hydroxymuconic semialdehyde. 4-Chlorocatechol + Oxygen <=> 5-Chloro-2-hydroxymuconic semialdehyde (R05406, EC 1.13.11.2). Catalysed by catechol 2,3-dioxygenase: HGK82_04245.
